Organism: Sylvietta virens. Proteins placed by automatic annotation (unreviewed entries).

Member: glycine hydroxymethyltransferase (EC 2.1.2.1). Genes: Shmt1 (SYLVIR_R07345, A0A7L0L6E7)
  (6R)-5,10-methylene-5,6,7,8-tetrahydrofolate + glycine + H2O = (6S)-5,6,7,8-tetrahydrofolate + L-serine [RHEA:15481]
Member: methylenetetrahydrofolate reductase (NADPH) (EC 1.5.1.53); methylenetetrahydrofolate reductase [NAD(P)H] (EC 1.5.1.20). Genes: Mthfr (SYLVIR_R09177, A0A7L0L266)
  (6S)-5-methyl-5,6,7,8-tetrahydrofolate + NADP(+) = (6R)-5,10-methylene-5,6,7,8-tetrahydrofolate + NADPH + H(+) [RHEA:19817]
Member: methenyltetrahydrofolate cyclohydrolase (EC 3.5.4.9); formate--tetrahydrofolate ligase (EC 6.3.4.3). Genes: Mthfd1 (SYLVIR_R04631, A0A7L0KWL0)
  (6R)-5,10-methenyltetrahydrofolate + H2O = (6R)-10-formyltetrahydrofolate + H(+) [RHEA:23700]
  (6S)-5,6,7,8-tetrahydrofolate + formate + ATP = (6R)-10-formyltetrahydrofolate + ADP + phosphate [RHEA:20221]

Pathway: tetrahydrofolate interconversion (one-carbon metabolism) in Sylvietta virens.
